Citrate cycle (TCA cycle) - Vibrio alfacsensis
KEGG pathway vaf00020
Organism: Vibrio alfacsensis (Prokaryotes > Bacteria > other Gammaproteobacteria > Vibrio)
Genes are placed on KEGG's reference pathway by orthology. The organism may not use every step.
Class: Metabolism > Carbohydrate metabolism

Citrate cycle (TCA cycle, Krebs cycle) (module M00009, complete in this genome)
Step 1: Acetyl-CoA + Oxaloacetate <=> Citrate. Citrate + CoA <=> Acetyl-CoA + H2O + Oxaloacetate (R00351, EC 2.3.3.1, 2.3.3.5). Catalysed by citrate synthase: D1115_11030; 2-methylcitrate synthase: D1115_06920.
Step 2: Citrate <=> Isocitrate. Citrate <=> cis-Aconitate + H2O (R01325, EC 4.2.1.3). Catalysed by aconitate hydratase 2 / 2-methylisocitrate dehydratase: acnB (D1115_03150). Then: Isocitrate <=> cis-Aconitate + H2O (R01900, EC 4.2.1.3). Catalysed by aconitate hydratase 2 / 2-methylisocitrate dehydratase: acnB. Alternatively: Citrate <=> Isocitrate (R01324, EC 4.2.1.3). Catalysed by aconitate hydratase 2 / 2-methylisocitrate dehydratase: acnB.
Step 3: Isocitrate => 2-Oxoglutarate. Isocitrate + NADP+ <=> Oxalosuccinate + NADPH + H+ (R01899, EC 1.1.1.42). Catalysed by isocitrate dehydrogenase: D1115_05100. Then: Oxalosuccinate <=> 2-Oxoglutarate + CO2 (R00268, EC 1.1.1.42). Catalysed by isocitrate dehydrogenase: D1115_05100. Alternatively: Isocitrate + NADP+ <=> 2-Oxoglutarate + CO2 + NADPH + H+ (R00267, EC 1.1.1.42). Catalysed by isocitrate dehydrogenase: D1115_05100.
Step 4: 2-Oxoglutarate + Enzyme N6-(lipoyl)lysine => [Dihydrolipoyllysine-residue succinyltransferase] S-succinyldihydrolipoyllysine. 2-Oxoglutarate + Thiamin diphosphate <=> 3-Carboxy-1-hydroxypropyl-ThPP + CO2 (R00621, EC 1.2.4.2). Catalysed by 2-oxoglutarate dehydrogenase E1 component: sucA (D1115_11005). Then: 3-Carboxy-1-hydroxypropyl-ThPP + Enzyme N6-(lipoyl)lysine <=> [Dihydrolipoyllysine-residue succinyltransferase] S-succinyldihydrolipoyllysine + Thiamin diphosphate (R03316, EC 1.2.4.2). Catalysed by 2-oxoglutarate dehydrogenase E1 component: sucA. Alternatively: 2-Oxoglutarate + Enzyme N6-(lipoyl)lysine <=> [Dihydrolipoyllysine-residue succinyltransferase] S-succinyldihydrolipoyllysine + CO2 (R01700, EC 1.2.4.2). Catalysed by 2-oxoglutarate dehydrogenase E1 component: sucA.
Step 5: [Dihydrolipoyllysine-residue succinyltransferase] S-succinyldihydrolipoyllysine <=> Succinyl-CoA + Enzyme N6-(dihydrolipoyl)lysine. Succinyl-CoA + Enzyme N6-(dihydrolipoyl)lysine <=> CoA + [Dihydrolipoyllysine-residue succinyltransferase] S-succinyldihydrolipoyllysine (R02570, EC 2.3.1.61). Catalysed by 2-oxoglutarate dehydrogenase E2 component (dihydrolipoamide succinyltransferase): D1115_11000.
Step 6: Enzyme N6-(dihydrolipoyl)lysine <=> Enzyme N6-(lipoyl)lysine. Enzyme N6-(dihydrolipoyl)lysine + NAD+ <=> Enzyme N6-(lipoyl)lysine + NADH + H+ (R07618, EC 1.8.1.4). Catalysed by dihydrolipoyl dehydrogenase: lpdA (D1115_03065).
Step 7: Succinyl-CoA <=> Succinate. ATP + Succinate + CoA <=> ADP + Orthophosphate + Succinyl-CoA (R00405, EC 6.2.1.5). Catalysed by succinyl-CoA synthetase alpha subunit: D1115_10990; succinyl-CoA synthetase beta subunit: D1115_10995.
Step 8: Succinate <=> Fumarate. Quinone + Succinate <=> Hydroquinone + Fumarate (R02164, EC 1.3.5.1). Catalysed by succinate dehydrogenase flavoprotein subunit: D1115_11015; succinate dehydrogenase iron-sulfur subunit: D1115_11010; succinate dehydrogenase cytochrome b subunit: D1115_11025; succinate dehydrogenase membrane anchor subunit: sdhD (D1115_11020); succinate dehydrogenase flavoprotein subunit: frdA (D1115_01150); succinate dehydrogenase iron-sulfur subunit: D1115_01145; succinate dehydrogenase subunit C: frdC (D1115_01140); succinate dehydrogenase subunit D: frdD (D1115_01135).
Step 9: Fumarate <=> (S)-Malate. (S)-Malate <=> Fumarate + H2O (R01082, EC 4.2.1.2). Catalysed by fumarate hydratase, class I: D1115_09315.
Step 10: (S)-Malate <=> Oxaloacetate. (S)-Malate + NAD+ <=> Oxaloacetate + NADH + H+ (R00342, EC 1.1.1.37). Catalysed by malate dehydrogenase: D1115_13575.

Pyruvate oxidation, pyruvate => acetyl-CoA (module M00307, complete in this genome)
Step 1: Pyruvate + Thiamin diphosphate => 2-(alpha-Hydroxyethyl)thiamine diphosphate. Pyruvate + Thiamin diphosphate <=> 2-(alpha-Hydroxyethyl)thiamine diphosphate + CO2 (R00014, EC 1.2.4.1). Catalysed by pyruvate dehydrogenase E1 component: aceE (D1115_03055).
Step 2: 2-(alpha-Hydroxyethyl)thiamine diphosphate + Enzyme N6-(lipoyl)lysine <=> [Dihydrolipoyllysine-residue acetyltransferase] S-acetyldihydrolipoyllysine + Thiamin diphosphate (R03270, EC 1.2.4.1). Catalysed by pyruvate dehydrogenase E1 component: aceE.
Step 3: [Dihydrolipoyllysine-residue acetyltransferase] S-acetyldihydrolipoyllysine <=> Acetyl-CoA + Enzyme N6-(dihydrolipoyl)lysine. Acetyl-CoA + Enzyme N6-(dihydrolipoyl)lysine <=> CoA + [Dihydrolipoyllysine-residue acetyltransferase] S-acetyldihydrolipoyllysine (R02569, EC 2.3.1.12). Catalysed by pyruvate dehydrogenase E2 component (dihydrolipoyllysine-residue acetyltransferase): D1115_03060.
- Alternative to steps 1-3: Pyruvate => Acetyl-CoA. Pyruvate + CoA + NAD+ <=> Acetyl-CoA + CO2 + NADH + H+ (R00209, EC 1.2.1.104). Catalysed by pyruvate dehydrogenase E1 component: aceE; dihydrolipoyl dehydrogenase: lpdA; pyruvate dehydrogenase E2 component (dihydrolipoyllysine-residue acetyltransferase): D1115_03060.
Step 4: Enzyme N6-(dihydrolipoyl)lysine <=> Enzyme N6-(lipoyl)lysine. Reaction R07618 (lpdA), as in step 6 of module M00009.

Further reactions
- Oxaloacetate => Phosphoenolpyruvate. ATP + Oxaloacetate <=> ADP + Phosphoenolpyruvate + CO2 (R00341, EC 4.1.1.49). Catalysed by phosphoenolpyruvate carboxykinase (ATP): pckA (D1115_14605).

Modules complete in this genome
- Citrate cycle, first carbon oxidation, oxaloacetate => 2-oxoglutarate (M00010)
- Citrate cycle, second carbon oxidation, 2-oxoglutarate => oxaloacetate (M00011)
- Gluconeogenesis, oxaloacetate => fructose-6P (M00003)
- Citrate cycle (TCA cycle, Krebs cycle) (M00009)
- Pyruvate oxidation, pyruvate => acetyl-CoA (M00307)
- Methylcitrate cycle (M00982)
